Tetrahydrofolate biosynthesis in Burkholderia reimsis

Class: Cofactor biosynthesis. Proteins placed by automatic annotation (unreviewed entries).

Sub-pathway: 7,8-dihydrofolate from 2-amino-4-hydroxy-6-hydroxymethyl-7,8-dihydropteridine diphosphate and 4-aminobenzoate
Step 1 of 2: dihydropteroate synthase (EC 2.5.1.15). Genes: folP (DPV79_06240, A0A365R134)
  (7,8-dihydropterin-6-yl)methyl diphosphate + 4-aminobenzoate = 7,8-dihydropteroate + diphosphate [RHEA:19949]
Step 2 of 2: tetrahydrofolate synthase (EC 6.3.2.17); dihydrofolate synthase (EC 6.3.2.12). Genes: DPV79_18715 (A0A365QTL1)
  (6S)-5,6,7,8-tetrahydrofolyl-(gamma-L-Glu)(n) + L-glutamate + ATP = (6S)-5,6,7,8-tetrahydrofolyl-(gamma-L-Glu)(n+1) + ADP + phosphate + H(+) [RHEA:10580]
  7,8-dihydropteroate + L-glutamate + ATP = 7,8-dihydrofolate + ADP + phosphate + H(+) [RHEA:23584]
  (6R)-5,10-methylenetetrahydrofolyl-(gamma-L-Glu)(n) + L-glutamate + ATP = (6R)-5,10-methylenetetrahydrofolyl-(gamma-L-Glu)(n+1) + ADP + phosphate + H(+) [RHEA:51912]
  10-formyltetrahydrofolyl-(gamma-L-Glu)(n) + L-glutamate + ATP = 10-formyltetrahydrofolyl-(gamma-L-Glu)(n+1) + ADP + phosphate + H(+) [RHEA:51904]

Sub-pathway: 5,6,7,8-tetrahydrofolate from 7,8-dihydrofolate
Step 1 of 1: dihydrofolate reductase (EC 1.5.1.3). Genes: DPV79_04830 (A0A365R0D7)
  (6S)-5,6,7,8-tetrahydrofolate + NADP(+) = 7,8-dihydrofolate + NADPH + H(+) [RHEA:15009]

Not placed at a step:
Other members. Genes: folK (DPV79_28475, A0A365QMQ9)
